WFDC1
Organism: Homo sapiens
Modification: phosphorylation
Evidence: text mining, prediction, high-throughput screens or automatic expansion of pathway diagrams; not curated as such by hand; the effect may be indirect
Protein name: WAP four-disulfide core domain protein 1

Proteins and sites reported downstream:
- STAT3: Tyr705 [REACH, Sparser; PMID 29900929]